Carbon fixation pathways in prokaryotes - Candidatus Campylobacter infans
KEGG pathway cinf00720
Organism: Candidatus Campylobacter infans (Prokaryotes > Bacteria > Campylobacterota > Campylobacter)
The steps and any description are KEGG's general ones. This genome's genes are matched to them by orthology.
Class: Metabolism > Energy metabolism

Carbon fixation is an important pathway for autotrophs living in various environments. Plants and cyanobacteria fix CO2 as organic compounds using solar energy mainly by the reductive pentose phosphate cycle (also called Calvin cycle, Calvin-Benson cycle, or Calvin-Benson-Bassham cycle). There are, at least, five additional carbon fixation pathways known to exist in autotrophic bacteria and archaea, which differ in reducing compounds, energy source, and oxygen sensitivity of enzymes. (i) The reductive citric acid cycle (Arnon-Buchanan cycle) is found in microaerophiles and anaerobes, such as green sulfur bacteria. In one complete turn of this cycle, four molecules of CO2 are fixed by the enzymes that are sensitive to oxygen, resulting in the production of one molecule of oxaloacetate, which is itself an intermediate of the cycle. (ii) The reductive acetyl-CoA pathway (Wood-Ljungdahl pathway) is found in strictly anaerobic bacteria and archaea (Proteobacteria, Planctomycetes, Spirochaetes, and Euryarchaeota), some of which are methane-forming. A bifunctional enzyme, carbon monoxide dehydrogenase/acetyl-CoA synthase, catalyzes the reactions from CO2 to CO and from CO2 to a methyl group, and then to generate acetyl-CoA. (iii) The 3-hydroxypropionate bicycle is found in some green non-sulphur bacteria of the family Chloroflexaceae. In one complete turn of this bicycle, three molecules of bicarbonate are converted into one molecule of pyruvate. In addition, this bicycle provides the secondary benefit of useful intermediates for biosynthesis: acetyl-CoA, glyoxylate, and succinyl-CoA. (iv) The hydroxypropionate-hydroxybutyrate cycle is found in aerobic Crenarchaeota, Acidianus, Metallosphaera, and Sulfolobales. Some of the intermediates and the carboxylation reactions are the same as in the 3-hydroxypropionate bicycle. One complete turn of this cycle generates two molecules of acetyl-CoA, one of which is reutilized in the the cycle and the other is removed for cell material biosynthesis. (v) The dicarboxylate-hydroxybutyrate cycle was named after its intermediates: succinate (a kind of dicarboxylate) and hydroxybutyrate. This cycle has been found only in Ignicoccus hospitals, a strictly anaerobic hyperthermophilic archaea. Recent genome study suggests that this cycle may exist in Desulfurococcales (to which Ignicoccus belongs) and Thermoproteales (a taxon close to the origin of archaea). The first half of the cycle, from acetyl-CoA to succinate-CoA, corresponds to the reductive citric acid cycle and the latter half of the cycle, from succinate-CoA to two molecules of acetyl-CoA, corresponds to the hydroxypropionate-hydroxybutyrate cycle.

Phosphate acetyltransferase-acetate kinase pathway, acetyl-CoA => acetate (module M00579, complete in this genome):
1) Acetyl-CoA <=> Acetyl phosphate. Acetyl-CoA + Orthophosphate <=> CoA + Acetyl phosphate (R00230, EC 2.3.1.8). Catalysed by phosphate acetyltransferase: pta (CINF_1335).
2) Acetyl phosphate <=> Acetate. ATP + Acetate <=> ADP + Acetyl phosphate (R00315, EC 2.7.2.1). Catalysed by acetate kinase: ackA (CINF_1372).

Reductive citrate cycle (Arnon-Buchanan cycle) (module M00173, partly present):
1) Acetyl-CoA => Pyruvate. 2 Reduced ferredoxin + Acetyl-CoA + CO2 + 2 H+ <=> 2 Oxidized ferredoxin + Pyruvate + CoA (R01196, EC 1.2.7.1, 1.2.7.11). Catalysed by 2-oxoglutarate/2-oxoacid ferredoxin oxidoreductase subunit alpha: oorA (CINF_0677); 2-oxoglutarate/2-oxoacid ferredoxin oxidoreductase subunit beta: oorB (CINF_0678); pyruvate-ferredoxin/flavodoxin oxidoreductase: por (CINF_0512). Alternatively: Pyruvate + CoA + Oxidized flavodoxin <=> Acetyl-CoA + CO2 + Reduced flavodoxin (R10866, EC 1.2.8.1). Catalysed by pyruvate-ferredoxin/flavodoxin oxidoreductase: por.
2) Pyruvate => Phosphoenolpyruvate. Reaction R00199 or R00206. No gene is listed for this step.
3) Phosphoenolpyruvate => Oxaloacetate. Reaction R00345. No gene is listed for this step.
Alternative to steps 2-3: Pyruvate => Oxaloacetate. ATP + Pyruvate + HCO3- <=> ADP + Orthophosphate + Oxaloacetate (R00344, EC 6.4.1.1). Catalysed by pyruvate carboxylase subunit A: pycA (CINF_1204); pyruvate carboxylase subunit B: pycB (CINF_0978).
4) Oxaloacetate => (S)-Malate. (S)-Malate + NAD+ <=> Oxaloacetate + NADH + H+ (R00342, EC 1.1.1.37). Catalysed by malate dehydrogenase: mdh (CINF_1138).
5) (S)-Malate <=> Fumarate. (S)-Malate <=> Fumarate + H2O (R01082, EC 4.2.1.2). Catalysed by fumarate hydratase, class II: fumC (CINF_0994).
6) Fumarate <=> Succinate. Quinone + Succinate <=> Hydroquinone + Fumarate (R02164, EC 1.3.5.1). Catalysed by succinate dehydrogenase flavoprotein subunit: frdA (CINF_0575); succinate dehydrogenase iron-sulfur subunit: frdB (CINF_0576); succinate dehydrogenase subunit C: frdC (CINF_0574).
7) Succinate => Succinyl-CoA. Reaction R00405. No gene is listed for this step.
8) Succinyl-CoA => 2-Oxoglutarate. 2 Reduced ferredoxin + Succinyl-CoA + CO2 + 2 H+ <=> 2 Oxidized ferredoxin + 2-Oxoglutarate + CoA (R01197, EC 1.2.7.11, 1.2.7.3). Catalysed by 2-oxoglutarate/2-oxoacid ferredoxin oxidoreductase subunit alpha: oorA; 2-oxoglutarate/2-oxoacid ferredoxin oxidoreductase subunit beta: oorB; 2-oxoglutarate ferredoxin oxidoreductase subunit delta: oorD (CINF_0676); 2-oxoglutarate ferredoxin oxidoreductase subunit gamma: oorC (CINF_0679).
9) 2-Oxoglutarate => Isocitrate. Isocitrate + NADP+ <=> 2-Oxoglutarate + CO2 + NADPH + H+ (R00267, EC 1.1.1.42). Catalysed by isocitrate dehydrogenase: icd (CINF_1139).
10) Isocitrate => cis-Aconitate. Isocitrate <=> cis-Aconitate + H2O (R01900, EC 4.2.1.3). Catalysed by aconitate hydratase 2 / 2-methylisocitrate dehydratase: acnB (CINF_1183).
11) cis-Aconitate => Citrate. Citrate <=> cis-Aconitate + H2O (R01325, EC 4.2.1.3). Catalysed by aconitate hydratase 2 / 2-methylisocitrate dehydratase: acnB.
12) Citrate => (3S)-Citryl-CoA. Reaction R01322. No gene is listed for this step.
13) (3S)-Citryl-CoA => Oxaloacetate + Acetyl-CoA. Reaction R00354. No gene is listed for this step.

Further reactions:
Acetyl-CoA => Malonyl-CoA. ATP + Acetyl-CoA + HCO3- <=> ADP + Orthophosphate + Malonyl-CoA (R00742, EC 6.4.1.2). Catalysed by acetyl-CoA carboxylase, biotin carboxylase subunit: accC (CINF_0032); acetyl-CoA carboxylase carboxyl transferase subunit alpha: accA (CINF_0049); acetyl-CoA carboxylase carboxyl transferase subunit beta: accD (CINF_1640); acetyl-CoA carboxylase biotin carboxyl carrier protein: accB (CINF_0031).
10-Formyltetrahydrofolate => 5,10-Methenyltetrahydrofolate. 5,10-Methenyltetrahydrofolate + H2O <=> 10-Formyltetrahydrofolate + H+ (R01655, EC 3.5.4.9). Catalysed by methylenetetrahydrofolate dehydrogenase (NADP+) / methenyltetrahydrofolate cyclohydrolase: folD (CINF_0473).
5,10-Methenyltetrahydrofolate => 5,10-Methylenetetrahydrofolate. 5,10-Methylenetetrahydrofolate + NADP+ <=> 5,10-Methenyltetrahydrofolate + NADPH (R01220, EC 1.5.1.5). Catalysed by methylenetetrahydrofolate dehydrogenase (NADP+) / methenyltetrahydrofolate cyclohydrolase: folD.

Modules complete in this genome:
Phosphate acetyltransferase-acetate kinase pathway, acetyl-CoA => acetate (M00579)
